UDP-N-acetyl-alpha-D-glucosamine biosynthesis in Rhizophagus irregularis DAOM 197198w

Class: Nucleotide-sugar biosynthesis. Proteins placed by automatic annotation (unreviewed entries).

Sub-pathway: N-acetyl-alpha-D-glucosamine 1-phosphate from alpha-D-glucosamine 6-phosphate (route I)
Step 1 of 2: glucosamine-phosphate N-acetyltransferase (EC 2.3.1.4). Genes: RirG_273110 (A0A015J5M7), RirG_065010 (A0A015JTH3), RirG_034630 (A0A015K9L0), RirG_132170 (A0A015MFF8)
  D-glucosamine 6-phosphate + acetyl-CoA = N-acetyl-D-glucosamine 6-phosphate + CoA + H(+) [RHEA:10292]
Step 2 of 2: phosphoacetylglucosamine mutase (EC 5.4.2.3). Genes: RirG_061540 (A0A015LKU0)
  N-acetyl-alpha-D-glucosamine 1-phosphate = N-acetyl-D-glucosamine 6-phosphate [RHEA:23804]

Sub-pathway: alpha-D-glucosamine 6-phosphate from D-fructose 6-phosphate
Step 1 of 1: glutamine--fructose-6-phosphate transaminase (isomerizing) (EC 2.6.1.16). Genes: RirG_071380 (A0A015MZL6)
  D-fructose 6-phosphate + L-glutamine = D-glucosamine 6-phosphate + L-glutamate [RHEA:13237]
